DNA replication - Cupriavidus nantongensis
KEGG pathway cnan03030
Organism: Cupriavidus nantongensis (Prokaryotes > Bacteria > Betaproteobacteria > Cupriavidus)
Projected from a reference pathway through KEGG orthologs, so not all of it need apply to this organism.
Class: Genetic Information Processing > Replication and repair

A complex network of interacting proteins and enzymes is required for DNA replication. Generally, DNA replication follows a multistep enzymatic pathway. At the DNA replication fork, a DNA helicase (DnaB or MCM complex) precedes the DNA synthetic machinery and unwinds the duplex parental DNA in cooperation with the SSB or RPA. On the leading strand, replication occurs continuously in a 5 to 3 direction, whereas on the lagging strand, DNA replication occurs discontinuously by synthesis and joining of short Okazaki fragments. In prokaryotes, the leading strand replication apparatus consists of a DNA polymerase (pol III core), a sliding clamp (beta), and a clamp loader (gamma delta complex). The DNA primase (DnaG) is needed to form RNA primers. Normally, during replication of the lagging-strand DNA template, an RNA primer is removed either by an RNase H or by the 5 to 3 exonuclease activity of DNA pol I, and the DNA ligase joins the Okazaki fragments. In eukaryotes, three DNA polymerases (alpha, delta, and epsilon) have been identified. DNA primase forms a permanent complex with DNA polymerase alpha. PCNA and RFC function as a clamp and a clamp loader. FEN 1 and RNase H1 remove the RNA from the Okazaki fragments and DNA ligase I joins the DNA.

## Genes
- A2G96_15720: DNA polymerase III subunit epsilon [K02342; EC 2.7.7.7]
- A2G96_23810: ethanolamine utilization protein [K02342; EC 2.7.7.7]
- A2G96_15540: DNA polymerase III subunit epsilon [K02342; EC 2.7.7.7]
- dnaE (A2G96_05250): DNA polymerase III subunit alpha [K02337; EC 2.7.7.7]
- A2G96_15390: DNA polymerase III subunit gamma/tau [K02343; EC 2.7.7.7]
- A2G96_10925: DNA polymerase III subunit delta' [K02341; EC 2.7.7.7]
- A2G96_19545: DNA polymerase III subunit delta [K02340; EC 2.7.7.7]
- A2G96_18680: DNA polymerase III subunit chi [K02339; EC 2.7.7.7]
- A2G96_01260: DNA polymerase III subunit beta [K02338; EC 2.7.7.7]
- A2G96_05715: hypothetical protein [K02314; EC 5.6.2.3]
- A2G96_07850: hypothetical protein [K02314; EC 5.6.2.3]
- A2G96_14830: replicative DNA helicase [K02314; EC 5.6.2.3]
- A2G96_17275: DNA primase [K02316; EC 2.7.7.101]
- A2G96_32000: single-stranded DNA-binding protein [K03111]
- A2G96_03140: single-stranded DNA-binding protein [K03111]
- A2G96_08140: single-stranded DNA-binding protein [K03111]
- A2G96_08475: single-stranded DNA-binding protein [K03111]
- A2G96_09210: single-stranded DNA-binding protein [K03111]
- A2G96_12775: hypothetical protein [K03111]
- rnhA (A2G96_15715): ribonuclease HI [K03469; EC 3.1.26.4]
- A2G96_13890: ribonuclease HII [K03470; EC 3.1.26.4]
- A2G96_17350: DNA polymerase I [K02335; EC 2.7.7.7]
- ligA (A2G96_13985): DNA ligase (NAD(+)) LigA [K01972; EC 6.5.1.2]
